Cytoskeleton in muscle cells - Brettanomyces bruxellensis
KEGG pathway bbrx04820
Organism: Brettanomyces bruxellensis (Eukaryotes > Fungi > Ascomycetes > Pichiomycetes)
Genes are placed on KEGG's reference pathway by orthology. The organism may not use every step.
Class: Cellular Processes > Cell motility

Genes:
  BRETT_001949: uncharacterized protein [K10352]
  BRETT_002471: uncharacterized protein [K10364]
  BRETT_001040: uncharacterized protein [K10365]
  ENO1 (BRETT_002203): phosphopyruvate hydratase [K01689; EC 4.2.1.11]
  BRETT_000041: uncharacterized protein [K01490; EC 3.5.4.6]
